Phytohormone action > jasmonic acid > biosynthesis > allene oxidase synthase (AOS)
Glycine max, MapMan bin assignment (MapMan store resource 533)

Identifier: 11.7.1.3
Parent bin: Phytohormone action > jasmonic acid > biosynthesis

Genes assigned to this bin (5):
- AOS1 (allene oxide synthase)
- AOS2 (allene oxide synthase)
- CYP74A1 (allene oxide synthase, chloroplastic-like)
- LOC100807192 (allene oxide synthase 1, chloroplastic)
- LOC100810890 (9-divinyl ether synthase-like)
